Organism: Sphingomonas aerophila. Proteins placed by automatic annotation (unreviewed entries).

Sub-pathway: GMP from XMP (L-Gln route)
Step 1 of 1: GMP synthase (glutamine-hydrolyzing) (EC 6.3.5.2). Genes: guaA (FHS94_002871, A0A7W9EV72)
  XMP + L-glutamine + ATP + H2O = GMP + L-glutamate + AMP + diphosphate + 2 H(+) [RHEA:11680]

Pathway: GMP biosynthesis (purine metabolism) in Sphingomonas aerophila.
